Heparan sulfate biosynthesis in Sus scrofa

Class: Glycan metabolism. Proteins placed by automatic annotation (unreviewed entries).

Member: [heparan sulfate]-glucosamine N-sulfotransferase (EC 2.8.2.8). Genes: NDST1 (M3V841)
  alpha-D-glucosaminyl-[heparan sulfate](n) + 3'-phosphoadenylyl sulfate = N-sulfo-alpha-D-glucosaminyl-[heparan sulfate](n) + adenosine 3',5'-bisphosphate + 2 H(+) [RHEA:21980]
Member: protein xylosyltransferase (EC 2.4.2.26). Genes: XYLT1 (F1RLT2), XYLT2 (F1RT78)
  L-seryl-[protein] + UDP-alpha-D-xylose = 3-O-(beta-D-xylosyl)-L-seryl-[protein] + UDP + H(+) [RHEA:50192]
Other members. Genes: NDST3 (F1S152), NDST1 (A0A286ZNM3), NDST4 (A0A287B0C5), NDST2 (A0A287BFJ7)
